# beta-Alanine metabolism - Aminobacterium colombiense
KEGG pathway aco00410
Organism: Aminobacterium colombiense (Prokaryotes > Bacteria > Synergistota > Aminobacterium)
Genes are placed on KEGG's reference pathway by orthology. The organism may not use every step.
Class: Metabolism > Metabolism of other amino acids

Reactions:
- beta-Alanine <=> 3-Oxopropanoate. beta-Alanine + 2-Oxoglutarate <=> 3-Oxopropanoate + L-Glutamate (R00908, EC 2.6.1.19). Catalysed by 4-aminobutyrate aminotransferase: Amico_1692.
- beta-Alanine => Pantothenate. ATP + (R)-Pantoate + beta-Alanine <=> AMP + Diphosphate + Pantothenate (R02473, EC 6.3.2.1). Catalysed by pantoate--beta-alanine ligase: Amico_0009.
- 3-Ureidopropionate <=> beta-Alanine. 3-Ureidopropionate + H2O <=> beta-Alanine + CO2 + Ammonia (R00905, EC 3.5.1.6). Catalysed by beta-ureidopropionase / N-carbamoyl-L-amino-acid hydrolase: Amico_1828.
